C5-Branched dibasic acid metabolism - Dermatophilus congolensis
KEGG pathway dco00660
Organism: Dermatophilus congolensis (Prokaryotes > Bacteria > Actinomycetota > Dermatophilus)
Projected from a reference pathway through KEGG orthologs, so not all of it need apply to this organism.
Class: Metabolism > Carbohydrate metabolism

Reactions:
* Pyruvate => (S)-2-Acetolactate. (S)-2-Acetolactate + CO2 <=> 2 Pyruvate (R00226, EC 2.2.1.6). Catalysed by acetolactate synthase I/II/III large subunit: ilvB1 (SAMEA4475696_1010); acetolactate synthase I/III small subunit: ilvH (SAMEA4475696_1011).
* Itaconate <=> Itaconyl-CoA. ATP + Itaconate + CoA <=> ADP + Orthophosphate + Itaconyl-CoA (R02404, EC 6.2.1.5). Catalysed by succinyl-CoA synthetase alpha subunit: sucD (SAMEA4475696_0750); succinyl-CoA synthetase beta subunit: sucC (SAMEA4475696_0749).
